Organism: Methanobrevibacter olleyae. Proteins placed by automatic annotation (unreviewed entries).

Sub-pathway: FMN from riboflavin (CTP route)
Step 1 of 1: CTP-dependent riboflavin kinase (EC 2.7.1.161). Genes: ribK (YLM1_1648, A0A126R1D9)
  riboflavin + CTP = CDP + FMN + H(+) [RHEA:25021]

Pathway: FMN biosynthesis (cofactor biosynthesis) in Methanobrevibacter olleyae.
